One subsystem of EMBL GEMs Acholeplasma granularum ATCC 19168, a genome-scale metabolic model of Acholeplasma granularum ATCC 19168: 4 reactions and 4 genes.
The model file names no subsystems; reactions are grouped by the subsystem or pathway that their identifiers have in BiGG, VMH, KEGG or MetaCyc, so a group may be only a fragment of its pathway.

- ATP + GTP + H2O + Sulfate => Adenosine 5'-phosphosulfate + GDP + Phosphate + Diphosphate in the cytosol. Sulfate adenyltransferase (EC 2.7.7.4), encoded by WP_025725067.1.
- Adenosine 5'-phosphosulfate + ATP => ADP + H+ + 3'-Phosphoadenylyl sulfate in the cytosol. Adenylyl-sulfate kinase (EC 2.7.1.25), encoded by WP_025725340.1.
- 3'-Phosphoadenylyl sulfate + Reduced thioredoxin => 2 H+ + Adenosine 3',5'-bisphosphate + Sulfite + Oxidized thioredoxin in the cytosol. Phosphoadenylyl-sulfate reductase (thioredoxin) (EC 1.8.4.8), encoded by WP_025725603.1.
- H2O + Adenosine 3',5'-bisphosphate => AMP + Phosphate in the cytosol. 3',5'-bisphosphate nucleotidase (EC 3.1.3.7), encoded by WP_025724779.1.

Genes: WP_025725340.1, WP_025724779.1, WP_025725603.1, WP_025725067.1

Subsystem: Cysteine Metabolism